Organism: Rattus norvegicus (translated from human by orthology)
Evidence: text mining, prediction, high-throughput screens or automatic expansion of pathway diagrams; not curated as such by hand

Text-mined or predicted regulation:
- A0A0G2K638 induces transcription of [this gene product] [ExTRI; PMID 9119112]
- Transcription factors without a cited paper, each regulates transcription of [this gene product]: A0A8I5ZMQ8 [ARACNe-GTEx, PAZAR, DoRothEA confidence D]; A0A8I5ZY95 [RegNetwork, TRED, DoRothEA confidence D]; A6HJD2, A6JMJ5, Jund, Nrf1 [ENCODE-proximal]; A6IHU9, Egr1, Esr1, Fos, Foxa1, Gata2, Gata3, Hnf4a, Mitf, Tfap2c, Zfp263 [PAZAR, DoRothEA confidence D]; Ets1 [ENCODE-proximal, PAZAR, DoRothEA confidence D]

Target: Cdc5l
Identifier: A0A8I6A562